Organism: Carnobacterium maltaromaticum LMA28. Proteins placed by automatic annotation (unreviewed entries).

Sub-pathway: sn-glycerol 3-phosphate from glycerol
Step 1 of 1: glycerol kinase (EC 2.7.1.30). Genes: glpK (BN424_50, K8ECT6), glpK (BN424_1070, K8EFE2)
  glycerol + ATP = sn-glycerol 3-phosphate + ADP + H(+) [RHEA:21644]

Pathway: glycerol degradation via glycerol kinase pathway (polyol metabolism) in Carnobacterium maltaromaticum LMA28.
